Valine, leucine and isoleucine degradation - Trifolium pratense (red clover)
KEGG pathway tpra00280
Organism: Trifolium pratense (red clover) (Eukaryotes > Plants > Eudicots > Pea family)
Projected from a reference pathway through KEGG orthologs, so not all of it need apply to this organism.
Class: Metabolism > Amino acid metabolism

## Leucine degradation, leucine => acetoacetate + acetyl-CoA (module M00036, complete in this genome)
(1) L-Leucine <=> 4-Methyl-2-oxopentanoate. L-Leucine + 2-Oxoglutarate <=> 4-Methyl-2-oxopentanoate + L-Glutamate (R01090, EC 2.6.1.42). Catalysed by branched-chain amino acid aminotransferase: 123894257, 123908051, 123918101, 123918106.
(2) 4-Methyl-2-oxopentanoate + Enzyme N6-(lipoyl)lysine => [Dihydrolipoyllysine-residue (2-methylpropanoyl)transferase] S-(3-methylbutanoyl)dihydrolipoyllysine. 4-Methyl-2-oxopentanoate + Thiamin diphosphate <=> 3-Methyl-1-hydroxybutyl-ThPP + CO2 (R07601, EC 1.2.4.4). Catalysed by 2-oxoisovalerate dehydrogenase E1 component subunit alpha: 123909361, 123916643; 2-oxoisovalerate dehydrogenase E1 component subunit beta: 123919564. Then: 3-Methyl-1-hydroxybutyl-ThPP + Enzyme N6-(lipoyl)lysine <=> [Dihydrolipoyllysine-residue (2-methylpropanoyl)transferase] S-(3-methylbutanoyl)dihydrolipoyllysine + Thiamin diphosphate (R07602, EC 1.2.4.4). Catalysed by 2-oxoisovalerate dehydrogenase E1 component subunit alpha: 123909361, 123916643; 2-oxoisovalerate dehydrogenase E1 component subunit beta: 123919564.
(3) [Dihydrolipoyllysine-residue (2-methylpropanoyl)transferase] S-(3-methylbutanoyl)dihydrolipoyllysine => 3-Methylbutanoyl-CoA + Enzyme N6-(dihydrolipoyl)lysine. 3-Methylbutanoyl-CoA + Enzyme N6-(dihydrolipoyl)lysine <=> CoA + [Dihydrolipoyllysine-residue (2-methylpropanoyl)transferase] S-(3-methylbutanoyl)dihydrolipoyllysine (R04097, EC 2.3.1.168). Catalysed by 2-oxoisovalerate dehydrogenase E2 component (dihydrolipoyl transacylase): 123882099.
(4) Enzyme N6-(dihydrolipoyl)lysine => Enzyme N6-(lipoyl)lysine. Enzyme N6-(dihydrolipoyl)lysine + NAD+ <=> Enzyme N6-(lipoyl)lysine + NADH + H+ (R07618, EC 1.8.1.4). Catalysed by dihydrolipoyl dehydrogenase: 123885318, 123885417, 123907229, 123921189.
(5) From the product of step 3: 3-Methylbutanoyl-CoA => 3-Methylcrotonyl-CoA. 3-Methylbutanoyl-CoA + FAD <=> 3-Methylcrotonyl-CoA + FADH2 (R04095, EC 1.3.8.4, 1.3.8.7). Catalysed by acyl-CoA dehydrogenase: 123883904, 123885055; isovaleryl-CoA dehydrogenase: 123919988.
(6) 3-Methylcrotonyl-CoA => 3-Methylglutaconyl-CoA. ATP + 3-Methylcrotonyl-CoA + HCO3- <=> ADP + Orthophosphate + 3-Methylglutaconyl-CoA (R04138, EC 6.4.1.4). Catalysed by 3-methylcrotonyl-CoA carboxylase alpha subunit: 123910608, 123911451; 3-methylcrotonyl-CoA carboxylase beta subunit: 123907244.
(7) 3-Methylglutaconyl-CoA <=> (S)-3-Hydroxy-3-methylglutaryl-CoA. (S)-3-Hydroxy-3-methylglutaryl-CoA <=> 3-Methylglutaconyl-CoA + H2O (R02085, EC 4.2.1.18). Catalysed by methylglutaconyl-CoA hydratase: 123885304.
(8) (S)-3-Hydroxy-3-methylglutaryl-CoA => Acetoacetate. (S)-3-Hydroxy-3-methylglutaryl-CoA <=> Acetyl-CoA + Acetoacetate (R01360, EC 4.1.3.4). Catalysed by hydroxymethylglutaryl-CoA lyase: 123889992, 123915707.

## Further reactions
3-Methyl-2-oxobutanoic acid + Thiamin diphosphate => 2-Methyl-1-hydroxypropyl-ThPP. 3-Methyl-2-oxobutanoic acid + Thiamin diphosphate <=> 2-Methyl-1-hydroxypropyl-ThPP + CO2 (R07599, EC 1.2.4.4). Catalysed by 2-oxoisovalerate dehydrogenase E1 component subunit alpha: 123909361, 123916643; 2-oxoisovalerate dehydrogenase E1 component subunit beta: 123919564.
2-Methyl-1-hydroxypropyl-ThPP + Enzyme N6-(lipoyl)lysine <=> [Dihydrolipoyllysine-residue (2-methylpropanoyl)transferase] S-(2-methylpropanoyl)dihydrolipoyllysine + Thiamin diphosphate (R07600, EC 1.2.4.4). Catalysed by 2-oxoisovalerate dehydrogenase E1 component subunit alpha: 123909361, 123916643; 2-oxoisovalerate dehydrogenase E1 component subunit beta: 123919564.
(S)-3-Methyl-2-oxopentanoic acid + Thiamin diphosphate => 2-Methyl-1-hydroxybutyl-ThPP. (S)-3-Methyl-2-oxopentanoic acid + Thiamin diphosphate <=> 2-Methyl-1-hydroxybutyl-ThPP + CO2 (R07603, EC 1.2.4.4). Catalysed by 2-oxoisovalerate dehydrogenase E1 component subunit alpha: 123909361, 123916643; 2-oxoisovalerate dehydrogenase E1 component subunit beta: 123919564.
Enzyme N6-(lipoyl)lysine + 2-Methyl-1-hydroxybutyl-ThPP => [Dihydrolipoyllysine-residue (2-methylpropanoyl)transferase] S-(2-methylbutanoyl)dihydrolipoyllysine + Thiamin diphosphate. 2-Methyl-1-hydroxybutyl-ThPP + Enzyme N6-(lipoyl)lysine <=> [Dihydrolipoyllysine-residue (2-methylpropanoyl)transferase] S-(2-methylbutanoyl)dihydrolipoyllysine + Thiamin diphosphate (R07604, EC 1.2.4.4). Catalysed by 2-oxoisovalerate dehydrogenase E1 component subunit alpha: 123909361, 123916643; 2-oxoisovalerate dehydrogenase E1 component subunit beta: 123919564.
[Dihydrolipoyllysine-residue (2-methylpropanoyl)transferase] S-(2-methylbutanoyl)dihydrolipoyllysine => (S)-2-Methylbutanoyl-CoA + Enzyme N6-(dihydrolipoyl)lysine. (S)-2-Methylbutanoyl-CoA + Enzyme N6-(dihydrolipoyl)lysine <=> CoA + [Dihydrolipoyllysine-residue (2-methylpropanoyl)transferase] S-(2-methylbutanoyl)dihydrolipoyllysine (R03174, EC 2.3.1.168). Catalysed by 2-oxoisovalerate dehydrogenase E2 component (dihydrolipoyl transacylase): 123882099.
(S)-2-Methylbutanoyl-CoA => 2-Methylbut-2-enoyl-CoA. (S)-2-Methylbutanoyl-CoA + Acceptor <=> 2-Methylbut-2-enoyl-CoA + Reduced acceptor (R03172, EC 1.3.8.7). Catalysed by acyl-CoA dehydrogenase: 123883904, 123885055.
2-Methylbut-2-enoyl-CoA => (2S,3S)-3-Hydroxy-2-methylbutanoyl-CoA. (2S,3S)-3-Hydroxy-2-methylbutanoyl-CoA <=> 2-Methylbut-2-enoyl-CoA + H2O (R04204, EC 4.2.1.17). Catalysed by enoyl-CoA hydratase: 123924656.
2-Methylacetoacetyl-CoA => Propanoyl-CoA + Acetyl-CoA. Propanoyl-CoA + Acetyl-CoA <=> CoA + 2-Methylacetoacetyl-CoA (R00927, EC 2.3.1.16). Catalysed by acetyl-CoA acyltransferase 1: 123897111, 123923455.
Acetyl-CoA <=> Acetoacetyl-CoA. 2 Acetyl-CoA <=> CoA + Acetoacetyl-CoA (R00238, EC 2.3.1.16, 2.3.1.9). Catalysed by acetyl-CoA C-acetyltransferase: 123905873, 123921710; acetyl-CoA acyltransferase 1: 123897111, 123923455.
Acetyl-CoA + Acetoacetyl-CoA => (S)-3-Hydroxy-3-methylglutaryl-CoA. (S)-3-Hydroxy-3-methylglutaryl-CoA + CoA <=> Acetyl-CoA + H2O + Acetoacetyl-CoA (R01978, EC 2.3.3.10). Catalysed by hydroxymethylglutaryl-CoA synthase: 123908693, 123911108.
[Dihydrolipoyllysine-residue (2-methylpropanoyl)transferase] S-(2-methylpropanoyl)dihydrolipoyllysine => 2-Methylpropanoyl-CoA + Enzyme N6-(dihydrolipoyl)lysine. 2-Methylpropanoyl-CoA + Enzyme N6-(dihydrolipoyl)lysine <=> CoA + [Dihydrolipoyllysine-residue (2-methylpropanoyl)transferase] S-(2-methylpropanoyl)dihydrolipoyllysine (R02662, EC 2.3.1.168). Catalysed by 2-oxoisovalerate dehydrogenase E2 component (dihydrolipoyl transacylase): 123882099.
2-Methylpropanoyl-CoA => 2-Methylprop-2-enoyl-CoA. 2-Methylpropanoyl-CoA + Acceptor <=> 2-Methylprop-2-enoyl-CoA + Reduced acceptor (R02661, EC 1.3.8.7). Catalysed by acyl-CoA dehydrogenase: 123883904, 123885055.
2-Methylprop-2-enoyl-CoA => (S)-3-Hydroxyisobutyryl-CoA. 2-Methylprop-2-enoyl-CoA + H2O <=> (S)-3-Hydroxyisobutyryl-CoA (R04224, EC 4.2.1.17). Catalysed by enoyl-CoA hydratase: 123924656.
(S)-3-Hydroxyisobutyryl-CoA => (S)-3-Hydroxyisobutyrate. (S)-3-Hydroxyisobutyryl-CoA + H2O <=> CoA + (S)-3-Hydroxyisobutyrate (R05064, EC 3.1.2.4). Catalysed by 3-hydroxyisobutyryl-CoA hydrolase: 123883244, 123884258, 123885461, 123912764, 123915436, 123915947, 123917250.
(S)-3-Hydroxyisobutyrate <=> (S)-Methylmalonate semialdehyde. (S)-3-Hydroxyisobutyrate + NAD+ <=> (S)-Methylmalonate semialdehyde + NADH + H+ (R05066, EC 1.1.1.31). Catalysed by 3-hydroxyisobutyrate dehydrogenase: 123915520, 123917786; 3-hydroxyisobutyrate/3-hydroxypropionate dehydrogenase: 123898268.
(S)-Methylmalonate semialdehyde => Methylmalonate. (S)-Methylmalonate semialdehyde + NAD+ + H2O <=> Methylmalonate + NADH + H+ (R03869, EC 1.2.1.3). Catalysed by aldehyde dehydrogenase (NAD+): 123883149, 123894019, 123898402, 123903921, 123903922, 123903987, 123903988, 123916101, 123918644, 123920360, 123920658, 123921069; aldehyde dehydrogenase family 7 member A1: 123884286, 123884287.
Methylmalonate => (R)-Methylmalonyl-CoA. Methylmalonate + CoA + ATP <=> (R)-Methylmalonyl-CoA + AMP + Diphosphate (R03383, EC 6.2.1.-). Catalysed by malonyl-CoA/methylmalonyl-CoA synthetase: 123921590, 123921922.
3-Methylcrotonyl-CoA <=> 3-Hydroxyisovaleryl-CoA. 3-Hydroxyisovaleryl-CoA <=> 3-Methylcrotonyl-CoA + H2O (R04137, EC 4.2.1.17). Catalysed by enoyl-CoA hydratase: 123924656.
L-Valine <=> 3-Methyl-2-oxobutanoic acid. L-Valine + 2-Oxoglutarate <=> 3-Methyl-2-oxobutanoic acid + L-Glutamate (R01214, EC 2.6.1.42). Catalysed by branched-chain amino acid aminotransferase: 123894257, 123908051, 123918101, 123918106.
(R)-3-Amino-2-methylpropanoate <=> 2-Methyl-3-oxopropanoate. (R)-3-Amino-2-methylpropanoate + Pyruvate <=> 2-Methyl-3-oxopropanoate + L-Alanine (R02050, EC 2.6.1.40). Catalysed by alanine-glyoxylate transaminase / (R)-3-amino-2-methylpropionate-pyruvate transaminase: 123888961, 123889704, 123913899, 123915767.
2-Methyl-3-oxopropanoate => Propanoyl-CoA. 2-Methyl-3-oxopropanoate + CoA + NAD+ <=> Propanoyl-CoA + CO2 + NADH + H+ (R00922, EC 1.2.1.27). Catalysed by malonate-semialdehyde dehydrogenase (acetylating) / methylmalonate-semialdehyde dehydrogenase: 123908440, 123910554, 123912798.
L-Isoleucine <=> (S)-3-Methyl-2-oxopentanoic acid. L-Isoleucine + 2-Oxoglutarate <=> (S)-3-Methyl-2-oxopentanoic acid + L-Glutamate (R02199, EC 2.6.1.42). Catalysed by branched-chain amino acid aminotransferase: 123894257, 123908051, 123918101, 123918106.

## Modules complete in this genome
Leucine degradation, leucine => acetoacetate + acetyl-CoA (M00036)
